Galactose metabolism in Actinomyces ruminicola

Class: Carbohydrate metabolism. Proteins placed by automatic annotation (unreviewed entries).

Member: UDP-glucose 4-epimerase (EC 5.1.3.2). Genes: SAMN05216355_101382 (A0A1G9ZUZ8)
  UDP-alpha-D-glucose = UDP-alpha-D-galactose [RHEA:22168]
